GABA receptor activation

Organism: Sus scrofa
Source: Reactome R-SSC-977443; GO: chemical synaptic transmission (GO:0007268)

Inferred computationally, by protein orthology, from the curated human pathway; names of forms and residue numbers follow that pathway's proteins.

Parent pathway: Neurotransmitter receptors and postsynaptic signal transmission
Contains the pathways:
- GABA B receptor activation

References, PMID: 11283747, 20655485, 17364682, 15269338, 20655481

Steps (the source gives no order):

Reaction 1: GABRR pentamers:GABA transports extracellular Cl- to cytosol
Inputs: Cl- [extracellular region]
Outputs: Cl- [cytosol]
Catalyst: GABRR pentamers:GABA [plasma membrane], chloride channel activity
Where:
  GABRR pentamers:GABA = complex of GABRR pentamers, GABA
  GABRR pentamers = any of GABRR1 pentamer, GABRR2 pentamer, GABRR3 pentamer
  GABRR1 pentamer = complex of 5 GABRR1
  GABRR2 pentamer = complex of 5 GABRR2
  GABRR3 pentamer = complex of 5 GABRR3
  GABA = gamma-aminobutyric acid zwitterion
References, PMID: 1849271, 10542332, 1315307, 17398006

Reaction 2: GABR heteropentamers:GABA transport Cl- from extracellular region to cytosol
Inputs: Cl- [extracellular region]
Outputs: Cl- [cytosol]
Catalyst: GABR heteropentamers:GABA [plasma membrane], chloride channel activity
Where:
  GABR heteropentamers:GABA = complex of GABR heteropentamers, GABA
  GABR heteropentamers = any of 2GABRA:2GABRB:GABRG, 2GABRA:GABRB:GABRG:GABRQ
  2GABRA:2GABRB:GABRG = complex of 2 GABRAs, GABRGs, 2 GABRBs
  GABRAs = any of GABRA1, GABRA3, GABRA2:ARHGEF9, GABRA2, GABRA4, GABRA5, GABRA6
  GABRA2:ARHGEF9 = complex of GABRA2, ARHGEF9
  GABRGs = any of GABRG2, GABRG3
  GABRBs = any of GABRB1, GABRB2, GABRB3
  2GABRA:GABRB:GABRG:GABRQ = complex of GABRQ, 2 GABRAs, GABRGs, GABRBs
References, PMID: 15024690, 8382267, 1664410, 17364682, 8719414, 8264558, 10449790, 18382465, 1321750, 2465923, 8632757, 19828786, 8719416, 2847710, 8391122

Genes (sub-pathways included) (60): A0A5G2RH67, ADCY1, ADCY3, ADCY4, ADCY5, ADCY6, ADCY7, ADCY8, ADCY9, ARHGEF9, F1S0T0, GABBR2, GABRA1, GABRA2, GABRA3, GABRA4, GABRA5, GABRA6, GABRB1, GABRB2, GABRB3, GABRG2, GABRG3, GABRQ, GABRR1, GABRR2, GABRR3, GNAI1, GNAI2, GNAI3, GNAL, GNAT3, GNB1, GNB2, GNB3, GNB4, GNB5, GNG10, GNG11, GNG12, GNG13, GNG2, GNG3, GNG4, GNG5, GNG7, GNG8, GNGT1, KCNJ10, KCNJ12, KCNJ15, KCNJ16, KCNJ2, KCNJ3, KCNJ4, KCNJ5, KCNJ6, KCNJ9, LOC100621431, LOC110255211